UDP-alpha-D-glucuronate biosynthesis in Alishewanella agri BL06

Class: Nucleotide-sugar biosynthesis. Proteins placed by automatic annotation (unreviewed entries).

Sub-pathway: UDP-alpha-D-glucuronate from UDP-alpha-D-glucose
Step 1 of 1: UDP-glucose 6-dehydrogenase (EC 1.1.1.22). Genes: AGRI_04617 (I9DTB2)
  UDP-alpha-D-glucose + 2 NAD(+) + H2O = UDP-alpha-D-glucuronate + 2 NADH + 3 H(+) [RHEA:23596]
